Amino acid metabolism > biosynthesis > aspartate family > aspartate-derived amino acids > methionine > salvage pathway > methylthioribose-1-phosphate isomerase (MTI)
Micromonas commoda, MapMan bin assignment (PLAZA 5.0)

Identifier: 4.1.2.2.6.4.3
Parent bin: Amino acid metabolism > biosynthesis > aspartate family > aspartate-derived amino acids > methionine > salvage pathway

Genes assigned to this bin (1):
- MCO11G261
